FAD biosynthesis in Paenibacillus kribbensis

Class: Cofactor biosynthesis. Proteins placed by automatic annotation (unreviewed entries).

Sub-pathway: FAD from FMN
Step 1 of 1: FAD synthase (EC 2.7.7.2); riboflavin kinase (EC 2.7.1.26). Genes: B4V02_15100 (A0A222WN73)
  FMN + ATP + H(+) = FAD + diphosphate [RHEA:17237]
  riboflavin + ATP = FMN + ADP + H(+) [RHEA:14357]
